Solute transport > carrier-mediated transport > TOC superfamily > transport protein (NiCoT)
Allium sativum, MapMan bin assignment (PLAZA 5.0)

Identifier: 24.2.6.3
Parent bin: Solute transport > carrier-mediated transport > TOC superfamily

Genes assigned to this bin (4):
Asa0G03654, Asa5G03674, Asa6G03333, Asa6G05246
